One subsystem of KBase model GCF_000829415.1, a genome-scale metabolic model of Pseudomonas sp. StFLB209: 12 reactions and 28 genes.
The model file names no subsystems; reactions are grouped by the subsystem or pathway that their identifiers have in BiGG, VMH, KEGG or MetaCyc, so a group may be only a fragment of its pathway.

1. hydrogenase (ubiquinone-8: 2 protons), EC 1.18.99.1
   2 H+ [cytosol] + H2 [cytosol] + Ubiquinone-8 [cytosol] -> 2 H+ [extracellular space] + Ubiquinol-8 [cytosol]
   Genes: PSCI_RS05345

2. succinate dehyrdogenase
   FADH2 + Ubiquinone-8 -> FAD + H+ + Ubiquinol-8  (cytosol)
   Genes: (PSCI_RS19350 and PSCI_RS21240 and PSCI_RS19355) or PSCI_RS19340 or PSCI_RS19345

3. quinone reductase, EC 1.6.5.2, 1.6.5.3
   NADH + H+ + 2-Demethylmenaquinone 8 -> NAD + 2-Demethylmenaquinol 8  (cytosol)
   Genes: PSCI_RS05045

4. Glucose dehydrogenase (ubiquinone-8 as acceptor)
   H2O [cytosol] + D-Glucose [cytosol] + Ubiquinone-8 [extracellular space] -> H+ [cytosol] + GLCN [cytosol] + Ubiquinol-8 [extracellular space]
   Genes: PSCI_RS17055 or PSCI_RS02680

5. NAD(P) transhydrogenase, EC 1.6.1.1
   NADH [cytosol] + NADP [cytosol] + 2 H+ [extracellular space] <-> NAD [cytosol] + NADPH [cytosol] + 2 H+ [cytosol]
   Genes: (PSCI_RS09480 and PSCI_RS09485 and PSCI_RS09490) or PSCI_RS18965

6. lactate oxidation, EC 1.1.2.3
   L-Lactate + Ubiquinone-8 -> Pyruvate + Ubiquinol-8  (cytosol)
   Genes: PSCI_RS22920

7. Nitrate reductase (Ubiquinol-8), EC 1.7.99.4
   2 H+ [cytosol] + Nitrate [cytosol] + Ubiquinol-8 [cytosol] -> H2O [cytosol] + 2 H+ [extracellular space] + Nitrite [cytosol] + Ubiquinone-8 [cytosol]
   Genes: PSCI_RS19540 or (PSCI_RS20970 and PSCI_RS20960 and PSCI_RS20955 and PSCI_RS20965)

8. Nitrate reductase (Menaquinol-8)
   2 H+ [cytosol] + Nitrate [cytosol] + Menaquinol 8 [cytosol] <-> H2O [cytosol] + 2 H+ [extracellular space] + Nitrite [cytosol] + Menaquinone 8 [cytosol]
   Genes: PSCI_RS25770 or PSCI_RS19540 or (PSCI_RS20970 and PSCI_RS20960 and PSCI_RS20955 and PSCI_RS20965)

9. NADH dehydrogenase (menaquinone-8 & 0 protons), EC 1.6.5.3
   NADH + H+ + Menaquinone 8 -> NAD + Menaquinol 8  (cytosol)
   Genes: PSCI_RS05045

10. cytochrome oxidase bd (menaquinol-8: 2 protons)
   0.5 O2 [cytosol] + 2 H+ [cytosol] + Menaquinol 8 [cytosol] -> H2O [cytosol] + 2 H+ [extracellular space] + Menaquinone 8 [cytosol]
   Genes: PSCI_RS14345 or PSCI_RS03290 or PSCI_RS05345 or PSCI_RS14340 or PSCI_RS03280 or PSCI_RS05340 or PSCI_RS19340 or PSCI_RS03275 or PSCI_RS03285

11. glycerol-3-phosphate dehydrogenase (menaquinone-8), EC 1.1.99.5
   Glycerol-3-phosphate + Menaquinone 8 -> Glycerone-phosphate + Menaquinol 8  (cytosol)
   Genes: PSCI_RS02555

12. L-Lactate dehydrogenase (menaquinone), EC 1.1.2.3
   L-Lactate + Menaquinone 8 -> Pyruvate + Menaquinol 8  (cytosol)
   Genes: PSCI_RS22920

Genes: PSCI_RS05345, PSCI_RS19350, PSCI_RS21240, PSCI_RS19355, PSCI_RS19340, PSCI_RS19345, PSCI_RS05045, PSCI_RS17055, PSCI_RS02680, PSCI_RS09480, PSCI_RS09485, PSCI_RS09490, PSCI_RS18965, PSCI_RS22920, PSCI_RS02555, PSCI_RS25770, PSCI_RS19540, PSCI_RS20970, PSCI_RS20960, PSCI_RS20955, PSCI_RS20965, PSCI_RS14345, PSCI_RS03290, PSCI_RS14340, PSCI_RS03280, PSCI_RS05340, PSCI_RS03275, PSCI_RS03285

Subsystem: Oxidative Phosphorylation